One subsystem of AGORA2 Bacteroides acidifaciens 1e8A, a genome-scale metabolic model of Bacteroides acidifaciens 1e8A, version 2.01: 8 reactions and 9 genes.

- 5-amino-1-(5-phospho-D-ribosyl)imidazole + H2O -> 4-Amino-5-hydroxymethyl-2-methylpyrimidine + glycolaldehyde + 0.5 O2 + phosphate in the cytosol. 4-amino-5-hydroxymethyl-2-methylpyrimidine synthetase, encoded by VK10_RS16775. MetaNetX MNXR80464.
- 4-Amino-5-hydroxymethyl-2-methylpyrimidine + ATP -> 4-Amino-2-methyl-5-phosphomethylpyrimidine + ADP + H+ in the cytosol. hydroxymethylpyrimidine kinase (ATP) (EC 2.7.1.49), encoded by VK10_RS08920. MetaNetX MNXR2985.
- 4-Amino-2-methyl-5-phosphomethylpyrimidine + ATP -> 2-Methyl-4-amino-5-hydroxymethylpyrimidine diphosphate + ADP in the cytosol. phosphomethylpyrimidine kinase (EC 2.7.4.7), encoded by VK10_RS08920. MetaNetX MNXR69768.
- 2-Methyl-4-amino-5-hydroxymethylpyrimidine diphosphate + 4-Methyl-5-(2-phosphoethyl)-thiazole + H+ -> Diphosphate + Thiamin monophosphate in the cytosol. thiamine-phosphate diphosphorylase (EC 2.5.1.3), encoded by VK10_RS16785. MetaNetX MNXR55960.
- ATP + Thiamin monophosphate -> ADP + Thiamine diphosphate in the cytosol. thiamine-phosphate kinase (EC 2.7.4.16), encoded by VK10_RS14440 or VK10_RS20885.
- 5-amino-1-(5-phospho-D-ribosyl)imidazole + H2O + NAD+ -> 4-Amino-2-methyl-5-phosphomethylpyrimidine + 2 Formate + 3 H+ + NADH in the cytosol. 4-amino-2-methyl-5-phosphomethylpyrimidine synthetase, no gene assigned. MetaNetX MNXR68362.
- ATP + L-cysteine + 1-deoxy-D-xylulose 5-phosphate + L-tyrosine -> 4-Hydroxy-benzyl alcohol + 4-Methyl-5-(2-phosphoethyl)-thiazole + L-alanine + AMP + CO2 + H2O + H+ + Diphosphate in the cytosol. thiazole phosphate synthesis, encoded by VK10_RS16780 and VK10_RS16765 and unknown genes and VK10_RS16790. MetaNetX MNXR69971.
- ATP + Thiamin -> AMP + H+ + Thiamine diphosphate in the cytosol. Thiamin Pyrophosphokinase (Ec 2.7.6.2), encoded by VK10_RS00340. KEGG R00619; MetaNetX MNXR104886.

Subsystem: Thiamine metabolism